Organism: Zoysia japonica ssp. nagirizaki
Source: MapMan bin assignment (PLAZA 5.0)

Genes assigned to this bin (1):
- Zjn_sc00013.1.g01230.1.sm.mkhc

MapMan bin: Cellular respiration > tricarboxylic acid cycle > citrate synthase
Identifier: 2.3.1
Parent bin: Cellular respiration > tricarboxylic acid cycle
